Methane metabolism in Sordaria macrospora (strain ATCC MYA-333 / DSM 997 / K(L3346) / K-hell)
Subsystem of Path2Models BMID000000141434, a genome-scale metabolic model of Sordaria macrospora (strain ATCC MYA-333 / DSM 997 / K(L3346) / K-hell). It holds 23 reactions and 35 genes.
The model assigns no subsystems; reactions are grouped by the KEGG pathway of their KEGG reaction, so a group may be only a fragment of its pathway. Arrows are two-way because the pipeline did not curate directions.

reaction | equation | compartment | EC | gene rule | PMID
MNXR2184_i: D-fructose-1,6-bisphosphate D-glyceraldehyde-3-phosphate-lyase (glycerone-phosphate-forming) | D-fructofuranose 1,6-bisphosphate(4-) <=> D-glyceraldehyde 3-phosphate + glycerone phosphate | intracellular | 4.1.2.13 | SMAC_07347 or SMAC_08213 | -
MNXR1537_i: ATP:glycerone phosphotransferase | H(+) + ADP + glycerone phosphate <=> ATP + glycerone | intracellular | 2.7.1.29 | SMAC_02626 or SMAC_07350 | -
MNXR39694_i: ATP:D-fructose-6-phosphate 1-phosphotransferase | H(+) + D-fructofuranose 1,6-bisphosphate(4-) + ADP <=> ATP + beta-D-fructofuranose 6-phosphate(2-) | intracellular | 2.7.1.11 | SMAC_01314 or SMAC_03433 | -
MNXR39683_i: D-Fructose-1,6-bisphosphate 1-phosphohydrolase | H2O + D-fructofuranose 1,6-bisphosphate(4-) <=> beta-D-fructofuranose 6-phosphate(2-) + phosphate | intracellular | 3.1.3.11 | SMAC_03433 or SMAC_01314 | -
MNXR453_i: Acetate:CoA ligase (AMP-forming) | diphosphate(3-) + AMP + acetyl-CoA(4-) <=> CoA + acetate + ATP | intracellular | 6.2.1.1 | SMAC_04207 | -
MNXR390_i: ATP:acetate phosphotransferase | acetyl phosphate(2-) + ADP <=> acetate + ATP | intracellular | 2.7.2.1, 2.7.2.15 | SMAC_04303 | -
MNXR4486_i: O-phospho-L-serine phosphohydrolase | H2O + O-phospho-L-serine <=> L-serine + phosphate | intracellular | 3.1.3.2, 3.1.3.26, 3.1.3.3, 3.1.3.8 | SMAC_05447 | -
MNXR5465_i: L-Serine:glyoxylate aminotransferase | L-serine + glyoxylate <=> glycine + 3-hydroxypyruvate | intracellular | 2.6.1.45 | SMAC_02504 or SMAC_03713 or SMAC_07643 | -
MNXR2619_i: 5,10-Methylenetetrahydrofolate:glycine hydroxymethyltransferase | (6R)-5,10-methylenetetrahydrofolate + H2O + glycine <=> L-serine + (6S)-5,6,7,8-tetrahydrofolate | intracellular | 2.1.2.1 | SMAC_03713 or SMAC_07643 or SMAC_04291 | -
MNXR18595_i: 5,10-methylenetetrahydromethanopterin:glycine hydroxymethyltransferase | H2O + glycine + 5,10-methylenetetrahydromethanopterin(3-) <=> L-serine + 5,6,7,8-tetrahydromethanopterin(3-) | intracellular | 2.1.2.-, 2.1.2.1 | SMAC_03713 or SMAC_07643 | -
MNXR4826_i: S-Formylglutathione hydrolase | H2O + S-formylglutathionate(1-) <=> H(+) + formate + glutathione | intracellular | 3.1.2.12 | SMAC_02251 | -
MNXR2200_i: Formate:NAD+ oxidoreductase | formate + NAD(+) <=> NADH(2-) + CO(2) | intracellular | 1.2.1.2 | SMAC_02657 | -
MNXR56605_i: pyruvate:ferredoxin 2-oxidoreductase (CoA-acetylating) | H(+) + CO(2) + reduced ferredoxin + acetyl-CoA(4-) <=> CoA + oxidized ferredoxin + pyruvate | intracellular | 1.2.7.-, 1.2.7.1 | SMAC_01215 or SMAC_05316 or SMAC_08297 or SMAC_09047 | -
MNXR4414_i: ATP:pyruvate,water phosphotransferase | H2O + pyruvate + ATP <=> 2 H(+) + AMP + phosphoenolpyruvate + phosphate | intracellular | 2.7.9.2 | SMAC_04927 | -
MNXR1898_i: 2-phospho-D-glycerate hydro-lyase (phosphoenolpyruvate-forming) | H2O + phosphoenolpyruvate <=> 2-phospho-D-glycerate | intracellular | 4.2.1.11 | SMAC_00379 or SMAC_06842 | -
MNXR4195_i: 2-Phospho-D-glycerate 2,3-phosphomutase | 3-phospho-D-glycerate <=> 2-phospho-D-glycerate | intracellular | 5.4.2.1, 5.4.2.4 | SMAC_03693 or SMAC_06797 | -
MNXR4381_i: phosphate:oxaloacetate carboxy-lyase (adding phosphate;phosphoenolpyruvate-forming) | H(+) + oxaloacetate + phosphate <=> CO(2) + H2O + phosphoenolpyruvate | intracellular | 4.1.1.31 | SMAC_00695 | -
MNXR3464_i: (S)-malate:NAD+ oxidoreductase | H(+) + NADH(2-) + oxaloacetate <=> NAD(+) + (S)-malate | intracellular | 1.1.1.299, 1.1.1.37, 1.1.1.38 | SMAC_07106 or SMAC_08400 | -
MNXR4184_i: 3-Phospho-D-glycerate:NAD+ 2-oxidoreductase | H(+) + NADH(2-) + 3-phospho-hydroxypyruvate <=> 3-phospho-D-glycerate + NAD(+) | intracellular | 1.1.1.95 | SMAC_03452 or SMAC_04507 | -
MNXR2062_i: S-(hydroxymethyl)glutathione dehydrogenase | H(+) + NADH(2-) + S-formylglutathionate(1-) <=> S-(hydroxymethyl)glutathione(1-) + NAD(+) | intracellular | 1.-.-.-, 1.1.1.284 | SMAC_06557 | -
MNXR640_i: methanol:NAD+ oxidoreductase | H(+) + NADH(2-) + formaldehyde <=> methanol + NAD(+) | intracellular | 1.1.1.244 | SMAC_04557 or SMAC_05719 or SMAC_06468 or SMAC_07888 or SMAC_09034 | -
MNXR10335_i: Methanol:oxygen oxidereductase | hydrogen peroxide + formaldehyde <=> methanol + dioxygen | intracellular | 1.1.3.13 | SMAC_04557 or SMAC_05719 or SMAC_06468 or SMAC_07888 or SMAC_09034 | -
MNXR14745_i: methanol:ferricytochrome-c oxidoreductase | 2 H(+) + 2 ferrocytochrome c + formaldehyde <=> methanol + 2 ferricytochrome c | intracellular | 1.1.2.7 | SMAC_04557 or SMAC_05719 or SMAC_06468 or SMAC_07888 or SMAC_09034 | -